Organism: Photobacterium aphoticum. Proteins placed by automatic annotation (unreviewed entries).

Member: tRNA (guanine(46)-N(7))-methyltransferase (EC 2.1.1.33). Genes: trmB (ABT58_20085, A0A0J1GHF9)
  guanosine(46) in tRNA + S-adenosyl-L-methionine = N(7)-methylguanosine(46) in tRNA + S-adenosyl-L-homocysteine [RHEA:42708]

Pathway: N(7)-methylguanine-tRNA biosynthesis (trna modification) in Photobacterium aphoticum.
